# Fructose and mannose metabolism - Haloarcula taiwanensis
KEGG pathway hta00051
Organism: Haloarcula taiwanensis (Prokaryotes > Archaea > Methanobacteriota > Haloarcula)
Projected from a reference pathway through KEGG orthologs, so not all of it need apply to this organism.
Class: Metabolism > Carbohydrate metabolism

GDP-Man biosynthesis, Man => GDP-Man (module M01015, partly present):
1) D-Mannose => D-Mannose 6-phosphate. Reaction R01326. No gene is listed for this step.
2) D-Mannose 6-phosphate <=> D-Mannose 1-phosphate (R01818, EC 5.4.2.8). Catalysed by phosphomannomutase / phosphoglucomutase: BVU17_14350.
3) D-Mannose 1-phosphate => GDP-mannose. GTP + D-Mannose 1-phosphate <=> Diphosphate + GDP-mannose (R00885, EC 2.7.7.13). Catalysed by mannose-1-phosphate guanylyltransferase: BVU17_00140.

Further reactions:
- D-Fructose 1,6-bisphosphate => D-Fructose 6-phosphate. D-Fructose 1,6-bisphosphate + H2O <=> D-Fructose 6-phosphate + Orthophosphate (R00762, EC 3.1.3.11). Catalysed by fructose-1,6-bisphosphatase I: BVU17_06905, BVU17_08405.
- D-Fructose 1,6-bisphosphate <=> D-Glyceraldehyde 3-phosphate. D-Fructose 1,6-bisphosphate <=> Glycerone phosphate + D-Glyceraldehyde 3-phosphate (R01068, EC 4.1.2.13). Catalysed by fructose-bisphosphate aldolase, class I: BVU17_05285; fructose-bisphosphate aldolase / 2-amino-3,7-dideoxy-D-threo-hept-6-ulosonate synthase: BVU17_11665.
- D-Glyceraldehyde 3-phosphate <=> Glycerone phosphate (R01015, EC 5.3.1.1). Catalysed by triosephosphate isomerase (TIM): BVU17_05405.
- D-Fructose => D-Fructose 1-phosphate. ATP + D-Fructose <=> ADP + D-Fructose 1-phosphate (R00866, EC 2.7.1.3). Catalysed by ketohexokinase: BVU17_05280.
- D-Fructose 1-phosphate <=> Glycerone phosphate + D-Glyceraldehyde (R02568, EC 4.1.2.13). Catalysed by fructose-bisphosphate aldolase, class I: BVU17_05285; fructose-bisphosphate aldolase / 2-amino-3,7-dideoxy-D-threo-hept-6-ulosonate synthase: BVU17_11665.
- D-Fructose 1-phosphate => D-Fructose 1,6-bisphosphate. ATP + D-Fructose 1-phosphate <=> ADP + D-Fructose 1,6-bisphosphate (R13203, EC 2.7.1.56). Catalysed by 1-phosphofructokinase: BVU17_05275.
- D-Fructose => D-Fructose 1-phosphate. Protein N(pi)-phospho-L-histidine + D-Fructose <=> Protein histidine + D-Fructose 1-phosphate (R03232, EC 2.7.1.202). Catalysed by fructose PTS system EIIA component: BVU17_16845; fructose PTS system EIIB component: BVU17_16860; fructose PTS system EIIBC or EIIC component: BVU17_16840.
- L-Rhamnulose => L-Rhamnulose 1-phosphate. ATP + L-Rhamnulose <=> ADP + L-Rhamnulose 1-phosphate (R03014, EC 2.7.1.5). Catalysed by rhamnulokinase: BVU17_17610.
- D-Sorbitol <=> D-Fructose. D-Sorbitol + NAD+ <=> D-Fructose + NADH + H+ (R00875, EC 1.1.1.14). Catalysed by L-iditol 2-dehydrogenase: BVU17_17595.
- Mannitol <=> D-Fructose. Mannitol + NAD+ <=> D-Fructose + NADH + H+ (R00868, EC 1.1.1.67). Catalysed by mannitol 2-dehydrogenase: BVU17_17640.
